Organism: Echinochloa crus-galli

Inferred computationally, by protein orthology, from the curated rice pathway; names of forms and residue numbers follow that pathway's proteins.

Steps in order:

Reaction 1: Arginine decarboxylase
Equation: L-Arg => CO2 + AGM
Location: cytosol
Enzyme or catalyst: arginine decarboxylase, arginine decarboxylase activity (EC 4.1.1.19)
Where:
  L-Arg = L-argininium(1+)
  AGM = agmatinium(2+)
  arginine decarboxylase = any of Homologues of pyridoxal-dependent decarboxylase protein (LOC_OS06G04070.1), Homologues of pyridoxal-dependent decarboxylase protein (LOC_OS04G01690.1)
  Homologues of pyridoxal-dependent decarboxylase protein (LOC_OS06G04070.1) = any of scaffold10.73, scaffold11.558, scaffold175.107
  Homologues of pyridoxal-dependent decarboxylase protein (LOC_OS04G01690.1) = any of scaffold108.364, scaffold162.53, scaffold17.128
Followed by: step 2

Reaction 2: Agmatine deiminase
Equation: AGM + H2O => NH3 + N-Carbamoylputrescine
Location: cytosol
Enzyme or catalyst: Homologues of agmatine deiminase (LOC_OS04G39210.1), agmatine deiminase activity (EC 3.5.3.12)
Where:
  Homologues of agmatine deiminase (LOC_OS04G39210.1) = any of scaffold304.51, scaffold77.65, scaffold5.27
Followed by: step 3

Reaction 3: N-carbamoylputrescine amidase
Equation: N-Carbamoylputrescine + H2O => Putrescine + CO2 + NH3
Location: cytosol
Enzyme or catalyst: Homologues of N-carbamoylputrescine amidase (LOC_OS02G33080.1), N-carbamoylputrescine amidase activity (EC 3.5.1.53)
Where:
  Putrescine = 1,4-butanediammonium
  Homologues of N-carbamoylputrescine amidase (LOC_OS02G33080.1) = any of scaffold5.373, scaffold34.759, scaffold152.165, scaffold127.131
Leads on, in another pathway, to: Spermidine synthase

Genes (13): scaffold10.73, scaffold108.364, scaffold11.558, scaffold127.131, scaffold152.165, scaffold162.53, scaffold17.128, scaffold175.107, scaffold304.51, scaffold34.759, scaffold5.27, scaffold5.373, scaffold77.65

These steps make up the pathway: Putrescine biosynthesis II
Plant Reactome R-ECG-1119304; GO: obsolete putrescine biosynthetic process from arginine (GO:0033388)

Parent pathway: Amine and polyamine biosynthesis